Organism: Candidatus Eisenbacteria bacterium, genome GCA_020349905.1 (Other_Bacteria); 2 of 3 orthologous groups of one pathway present.

- LipA, Lipoate synthase (COG0320; EC 2.8.1.8): JSW03_11140 (UCF78612.1, 305 aa)
  [[Fe-S] cluster scaffold protein carrying a second [4Fe-4S](2+) cluster] + N(6)-octanoyl-L-lysyl-[protein] + 2 oxidized [2Fe-2S]-[ferredoxin] + 2 S-adenosyl-L-methionine + 4 H(+) = [[Fe-S] cluster scaffold protein] + N(6)-[(R)-dihydrolipoyl]-L-lysyl-[protein] + 4 Fe(3+) + 2 hydrogen sulfide + 2 5'-deoxyadenosine + 2 L-methionine + 2 reduced [2Fe-2S]-[ferredoxin]
- LplA, Lipoate-protein ligase A (COG0095; EC 6.3.1.20): JSW03_08340 (UCF78108.1, 278 aa)
  L-lysyl-[lipoyl-carrier protein] + (R)-lipoate + ATP = N(6)-[(R)-lipoyl]-L-lysyl-[lipoyl-carrier protein] + AMP + diphosphate + H(+)
Not found in this genome: LipB (COG0321)

Pathway or system: Lipoate biosynthesis.
